One subsystem of AGORA2 Lactobacillus animalis NP51, a genome-scale metabolic model of Lactobacillus animalis NP51, version 2.01: 8 reactions and 7 genes.
Reactions are grouped by the subsystem they have in other AGORA2 strains.

1. aspartate kinase, irreversible
   L-aspartate + ATP -> 4-Phospho-L-aspartate + ADP  (cytoplasm)
   Genes: C0L91_RS01010

2. aspartate-semialdehyde dehydrogenase, EC 1.2.1.11
   L-Aspartate 4-semialdehyde + NADP+ + phosphate <-> 4-Phospho-L-aspartate + H+ + NADPH  (cytoplasm)
   Genes: C0L91_RS02490

3. Glycine Hydroxymethyltransferase, Reversible, EC 2.1.2.1
   L-serine + 5,6,7,8-Tetrahydrofolate <-> Glycine + H2O + 5,10-Methylenetetrahydrofolate  (cytoplasm)
   Genes: C0L91_RS06210

4. homoserine dehydrogenase (NADH), EC 1.1.1.3
   L-homoserine + NAD+ <-> L-Aspartate 4-semialdehyde + H+ + NADH  (cytoplasm)
   Genes: C0L91_RS01000

5. homoserine dehydrogenase (NADPH), EC 1.1.1.3
   L-homoserine + NADP+ <-> L-Aspartate 4-semialdehyde + H+ + NADPH  (cytoplasm)
   Genes: C0L91_RS01000

6. homoserine kinase, EC 2.7.1.39
   ATP + L-homoserine -> ADP + H+ + O-phosphonato-L-homoserine(2-)  (cytoplasm)
   Genes: C0L91_RS00995

7. Threonine Synthase, EC 4.2.3.1
   H2O + O-phosphonato-L-homoserine(2-) -> phosphate + L-threonine  (cytoplasm)
   Genes: C0L91_RS01005

8. Phosphoserine Transaminase, EC 2.6.1.52
   3-phosphonatooxypyruvate(3-) + L-glutamate -> 2-Oxoglutarate + O-Phospho-L-serine  (cytoplasm)
   Genes: C0L91_RS09225

Subsystem: Glycine, serine, alanine, and threonine metabolism